# Loxl2
Organism: Mus musculus (translated from human by orthology)
Evidence: text mining, prediction, high-throughput screens or automatic expansion of pathway diagrams; not curated as such by hand
Identifier: P58022
Protein name: Lysyl oxidase homolog 2

Text-mined or predicted regulation:
- Transcription factors without a cited paper, each regulates transcription of Loxl2: Bach2, Cbx2, E2f7, Fosl1, Fosl2, Jun, Myod1, Pax6, Runx2, Smad3, Tead4, Vdr [ReMap, DoRothEA confidence D]; Ctcf, Egr1, Gata2, Sox2, Stat1, Tfap2c [PAZAR, DoRothEA confidence D]; Epas1 [PAZAR, ReMap, DoRothEA confidence B]; Ets1 [ARACNe-GTEx, ReMap, DoRothEA confidence C]; Fos [ENCODE-proximal, PAZAR, DoRothEA confidence D]; Gata3 [JASPAR, PAZAR, DoRothEA confidence C]